One subsystem of Gut microbiome atlas model msp_1495, a genome-scale metabolic model of unclassified Phascolarctobacterium (metagenomic species pangenome msp_1495): 4 reactions.
The model file names no subsystems; reactions are grouped by the subsystem or pathway that their identifiers have in BiGG, VMH, KEGG or MetaCyc, so a group may be only a fragment of its pathway.

- 2 H2O + ATP + 5-Oxoproline => ADP + Phosphate + L-Glutamate + H+ in the cytosol. 5-Oxoproline amidohydrolase (ATP-hydrolysing) (EC 3.5.2.9), no gene assigned.
- H2O + GSH <=> L-Glutamate + Cys-Gly in the cytosol. glutathione hydralase (periplasmic) (EC 2.3.2.2, 3.4.11.4), no gene assigned.
- H2O + Cys-Gly <=> Glycine + L-Cysteine in the cytosol. membrane alanyl aminopeptidase (EC 3.4.11.2, 3.4.11.1, 3.4.11.23, 3.4.13.3), no gene assigned.
- S-Adenosylmethioninamine + Cadaverine => H+ + 5-Methylthioadenosine + Aminopropylcadaverine in the cytosol. S-adenosylmethioninamine:cadaverine 3-aminopropyltransferase (EC 2.5.1.16), no gene assigned.

Subsystem: Glutathione metabolism